AMP biosynthesis via de novo pathway in Thermoanaerobacterium thermosaccharolyticum DSM 571

Class: Purine metabolism. Proteins placed by automatic annotation (unreviewed entries).

Sub-pathway: AMP from IMP
Step 1 of 2: adenylosuccinate synthase (EC 6.3.4.4). Genes: purA (Tthe_2715, D9TPF5)
  IMP + L-aspartate + GTP = N(6)-(1,2-dicarboxyethyl)-AMP + GDP + phosphate + 2 H(+) [RHEA:15753]
Step 2 of 2: adenylosuccinate lyase (EC 4.3.2.2). Genes: Tthe_1379 (D9TTC7)
  (2S)-2-[5-amino-1-(5-phospho-beta-D-ribosyl)imidazole-4-carboxamido]succinate = 5-amino-1-(5-phospho-beta-D-ribosyl)imidazole-4-carboxamide + fumarate [RHEA:23920]
  N(6)-(1,2-dicarboxyethyl)-AMP = fumarate + AMP [RHEA:16853]
